Isopentenyl diphosphate biosynthesis via mevalonate pathway in Colletotrichum trifolii

Class: Isoprenoid biosynthesis. Proteins placed by automatic annotation (unreviewed entries).

Sub-pathway: isopentenyl diphosphate from (R)-mevalonate
Step 1 of 3: mevalonate kinase (EC 2.7.1.36). Genes: CTRI78_v002052 (A0A4R8RV12), CTRI78_v007872 (A0A4V6QES2)
  (R)-mevalonate + ATP = (R)-5-phosphomevalonate + ADP + H(+) [RHEA:17065]
Step 2 of 3: phosphomevalonate kinase (EC 2.7.4.2). Genes: ERG8 (CTRI78_v005851, A0A4R8RDY6)
  (R)-5-phosphomevalonate + ATP = (R)-5-diphosphomevalonate + ADP [RHEA:16341]
Step 3 of 3: diphosphomevalonate decarboxylase (EC 4.1.1.33). Genes: mvd1 (CTRI78_v005344, A0A4R8REZ9)
  (R)-5-diphosphomevalonate + ATP = isopentenyl diphosphate + ADP + CO2 + phosphate [RHEA:23732]

Not placed at a step:
Other members. Genes: APRT (CTRI78_v011341, A0A4R8QGY5)
